Target: TMEM9
Organism: Homo sapiens
Evidence: text mining, prediction, high-throughput screens or automatic expansion of pathway diagrams; not curated as such by hand
Identifier: Q9P0T7
Protein name: Proton-transporting V-type ATPase complex assembly regulator TMEM9

Text-mined or predicted regulation:
1. Transcription factors without a cited paper, each regulates transcription of TMEM9: ATF4, CREB3, HBP1, HHEX, IRF2, IRF9, MBD3, NFYB, SATB1, SOX13, TGIF2, ZHX2, ZNF165 [ReMap, DoRothEA confidence D]; CEBPA, CTCF, E2F1, E2F4, EGR1, FOS, FOXA1, GATA3, HNF4A, STAT1, TFAP2C [PAZAR, DoRothEA confidence D]; CEBPB [ENCODE-proximal]